# Cell wall organisation > lignin > monolignol biosynthesis > caffeoyl shikimate esterase (CSE)

Organism: Cucumis sativus
Source: MapMan bin assignment (MapMan store resource 536)

Genes assigned to this bin (1):
- csav3_3g026650

Identifier: 21.6.1.3
Parent bin: Cell wall organisation > lignin > monolignol biosynthesis
